A KEGG organism pathway
Organism: Nocardioides baekrokdamisoli (Prokaryotes > Bacteria > Actinomycetota > Nocardioides)
The steps and any description are KEGG's general ones. This genome's genes are matched to them by orthology.
Only part of this genome's gene assignments is listed here.

## Reaction sequence 1 (genes listed for only part of it)
1. Sulfate <=> Adenylyl sulfate. ATP + Sulfate <=> Diphosphate + Adenylyl sulfate (R00529, EC 2.7.7.4). Catalysed by sulfate adenylyltransferase subunit 1: Back2_13870, Back2_28040; sulfate adenylyltransferase subunit 2: cysD_1 (Back2_13660), cysD_2 (Back2_28050).
2. Adenylyl sulfate => 3'-Phosphoadenylyl sulfate. Reaction R00509.
3. 3'-Phosphoadenylyl sulfate => Sulfite. Thioredoxin + 3'-Phosphoadenylyl sulfate <=> Thioredoxin disulfide + Sulfite + Adenosine 3',5'-bisphosphate (R02021, EC 1.8.4.8). Catalysed by phosphoadenosine phosphosulfate reductase: cysH (Back2_01390).
4. Sulfite <=> Hydrogen sulfide. Hydrogen sulfide + 6 Oxidized ferredoxin + 3 H2O <=> Sulfite + 6 Reduced ferredoxin + 6 H+ (R00859, EC 1.8.7.1). Catalysed by sulfite reductase (ferredoxin): Back2_01400.

## Further reactions
O-Acetyl-L-serine + Hydrogen sulfide => L-Cysteine. O-Acetyl-L-serine + Hydrogen sulfide <=> L-Cysteine + Acetate (R00897, EC 2.5.1.47). Catalysed by cysteine synthase: Back2_04010.
O-Succinyl-L-homoserine + Hydrogen sulfide => Succinate + L-Homocysteine. O-Succinyl-L-homoserine + Hydrogen sulfide <=> L-Homocysteine + Succinate (R01288, EC 2.5.1.48). Catalysed by cystathionine gamma-synthase: Back2_22870, Back2_24650.
Thiosulfate => Sulfite. Thiosulfate + Cyanide ion <=> Sulfite + Thiocyanate (R01931, EC 2.8.1.1). Catalysed by thiosulfate/3-mercaptopyruvate sulfurtransferase: Back2_14070.

## Other genes on the map
cysA (Back2_19590): sulfate/thiosulfate import ATP-binding protein CysA [K02045; EC 7.3.2.3]
cysT (Back2_19570): sulfate/thiosulfate transport system permease protein [K02046]
ssuB (Back2_13420): mannosyltransferase [K15555; EC 7.6.2.14]
Back2_19560: sulfate ABC transporter substrate-binding protein [K23163]

Name of this pathway: Sulfur metabolism - Nocardioides baekrokdamisoli
KEGG pathway nbe00920
Class: Metabolism > Energy metabolism

Sulfur is an essential element for life and the metabolism of organic sulfur compounds plays an important role in the global sulfur cycle. Sulfur occurs in various oxidation states ranging from +6 in sulfate to -2 in sulfide (H2S). Sulfate reduction can occur in both an energy consuming assimilatory pathway and an energy producing dissimilatory pathway. The assimilatory pathway, which is found in a wide range of organisms, produces reduced sulfur compounds for the biosynthesis of S-containing amino acids and does not lead to direct excretion of sulfide. In the dissimilatory pathway, which is restricted to obligatory anaerobic bacterial and archaeal lineages, sulfate (or sulfur) is the terminal electron acceptor of the respiratory chain producing large quantities of inorganic sulfide. Both pathways start from the activation of sulfate by reaction with ATP to form adenylyl sulfate (APS). In the assimilatory pathway APS is converted to 3'-phosphoadenylyl sulfate (PAPS) and then reduced to sulfite, and sulfite is further reduced to sulfide by the assimilatory sulfite reductase. In the dissimilatory pathway APS is directly reduced to sulfite, and sulfite is further reduced to sulfide by the dissimilatory sulfite reductase. The capacity for oxidation of sulfur is quite widespread among bacteria and archaea, comprising phototrophs and chemolithoautotrophs. The SOX (sulfur-oxidation) system is a well-known sulfur oxidation pathway and is found in both photosynthetic and non-photosynthetic sulfur-oxidizing bacteria. Green sulfur bacteria and purple sulfur bacteria carry out anoxygenic photosynthesis with reduced sulfur compounds such as sulfide and elemental sulfur, as well as thiosulfate (in some species with the SOX system), as the electron donor for photoautotrophic growth. In some chemolithoautotrophic sulfur oxidizers (such as Thiobacillus denitrificans), it has been suggested that dissimilatory sulfur reduction enzymes operate in the reverse direction, forming a sulfur oxidation pathway from sulfite to APS and then to sulfate.
